Organism: Quercus lobata
Source: MapMan bin assignment (PLAZA 5.0)

Isopropylmalate isomerase heterodimer (2):
QL06p021218, LOC115969809

3-isopropylmalate dehydrogenase (1):
LOC115992011

MapMan bin: Amino acid metabolism > biosynthesis > pyruvate family > pyruvate-derived amino acids > leucine
Identifier: 4.1.3.2.5
Parent bin: Amino acid metabolism > biosynthesis > pyruvate family > pyruvate-derived amino acids
Child terms with annotated genes: Amino acid metabolism > biosynthesis > pyruvate family > pyruvate-derived amino acids > leucine > isopropylmalate isomerase heterodimer (2); Amino acid metabolism > biosynthesis > pyruvate family > pyruvate-derived amino acids > leucine > 3-isopropylmalate dehydrogenase (1)
